Biotin metabolism - Carassius gibelio (silver crucian carp)
KEGG pathway cgib00780
Organism: Carassius gibelio (silver crucian carp) (Eukaryotes > Animals > Fishes > Cypriniformes)
The steps and any description are KEGG's general ones. This genome's genes are matched to them by orthology.
Class: Metabolism > Metabolism of cofactors and vitamins

Biotin (vitamin H or vitamin B7) is the essential cofactor of biotin-dependent carboxylases, such as pyruvate carboxylase and acetyl-CoA carboxylase. Mammals cannot synthesize biotin, while in bacteria, fungi, and plants it is synthesized from pimelate thioester through different pathways. In E. coli and many organisms, pimelate thioester is derived from malonyl-ACP. The pathway starts with the methylation to malonyl-ACP methyl ester, followed by the fatty acid chain elongation cycle to form pimeloyl-ACP methyl ester, which is then demethylated to form pimeloyl-ACP. Pimeloyl-ACP is converted to biotin through the final four steps in the biotin bicyclic ring assembly, which are conserved among biotin-producing organisms. In B. subtilis, biotin is derived from pimeloyl-ACP formed by oxidative cleavage of long-chain acyl-ACPs. Some bacteria synthesize biotin from pimeloyl-CoA derived from pimelate. Biotin is covalently attached to biotin-dependent carboxylase by biotin protein ligase, also known as holocarboxylase synthase in mammals, to form an active holocarboxylase. After degradation of the biotinylated carboxylase into biocytin, it is further degraded by biotinidase to release free biotin, which is recycled in holocarboxylase synthesis. Biotin is catabolized by beta-oxidation of the valeric acid side chain or oxidation of sulfur in the heterocyclic ring.

## Reactions
  Malonyl-[acp] methyl ester => 3-Ketoglutaryl-[acp] methyl ester. Malonyl-[acp] methyl ester + Malonyl-[acyl-carrier protein] <=> 3-Ketoglutaryl-[acp] methyl ester + CO2 + Acyl-carrier protein (R10115, EC 2.3.1.179). Catalysed by 3-oxoacyl-[acyl-carrier-protein] synthase II: 127979144, 127935313, 128012039.
  Glutaryl-[acp] methyl ester => 3-Ketopimeloyl-[acp] methyl ester. Glutaryl-[acp] methyl ester + Malonyl-[acyl-carrier protein] <=> 3-Ketopimeloyl-[acp] methyl ester + CO2 + Acyl-carrier protein (R10119, EC 2.3.1.179). Catalysed by 3-oxoacyl-[acyl-carrier-protein] synthase II: 127979144, 127935313, 128012039.
  Biotin => Biotinyl-5'-AMP. ATP + Biotin <=> Diphosphate + Biotinyl-5'-AMP (R01074, EC 6.3.4.10, 6.3.4.11, 6.3.4.15, 6.3.4.9). Catalysed by biotin---protein ligase: hlcs (128020931), 128013317, 128020687.
  Biotinyl-5'-AMP => Holo-[carboxylase]. Biotinyl-5'-AMP + Apo-[carboxylase] <=> AMP + Holo-[carboxylase] (R05145, EC 6.3.4.10, 6.3.4.11, 6.3.4.15, 6.3.4.9). Catalysed by biotin---protein ligase: hlcs, 128013317, 128020687.
  Biocytin => L-Lysine + Biotin. Biocytin + H2O <=> Biotin + L-Lysine (R01077, EC 3.5.1.12). Catalysed by biotinidase: btd (127935284).

## Compounds on the reference map, across all species
L-Lysine; Urea; Biotin; 7,8-Diaminononanoate; Pimeloyl-CoA; 8-Amino-7-oxononanoate; Malonyl-[acyl-carrier protein]; Biotinyl-CoA; Dethiobiotin; Pimelate; Biocytin; Biotinyl-5'-AMP; Holo-[carboxylase]; Malonyl-[acp] methyl ester; Pimeloyl-[acyl-carrier protein]; Pimeloyl-[acyl-carrier protein] methyl ester; 3-Ketoglutaryl-[acp] methyl ester; 3-Hydroxyglutaryl-[acp] methyl ester; Enoylglutaryl-[acp] methyl ester; Glutaryl-[acp] methyl ester; 3-Ketopimeloyl-[acp] methyl ester; 3-Hydroxypimeloyl-[acp] methyl ester; Enoylpimeloyl-[acp] methyl ester; Bisnorbiotin; Tetranorbiotin; Biotin sulfoxide; Biotin sulfone; Long-chain acyl-[acyl-carrier protein]; 8-Amino-7-(carboxyamino)nonanoate

## Related pathways
  Fatty acid biosynthesis; Lysine degradation
